Organism: Allium sativum
Source: MapMan bin assignment (PLAZA 5.0)

Genes assigned to this bin (4):
Asa3G01717, Asa7G06128, Asa3G01716, Asa3G03202

MapMan bin: Protein translocation > nucleus > nucleocytoplasmic transport > Ran-activating protein (Ran-GAP)
Identifier: 23.5.1.4
Parent bin: Protein translocation > nucleus > nucleocytoplasmic transport
